MapMan bin: Cell wall organisation > hemicellulose > xylan > biosynthesis > glucuronosyltransferase activities > glucuronosyltransferase (GUX)
Species: Lupinus albus
Database: MapMan bin assignment (PLAZA 5.0)
Identifier: 21.2.2.1.2.1
Parent bin: Cell wall organisation > hemicellulose > xylan > biosynthesis > glucuronosyltransferase activities

Genes assigned to this bin (8):
Lalb_Chr18g0045611, Lalb_Chr15g0077191, Lalb_Chr23g0267141, Lalb_Chr04g0260781, Lalb_Chr04g0263641, Lalb_Chr14g0368721, Lalb_Chr08g0238471, Lalb_Chr15g0077201
